Organism: Onishia taeanensis. Proteins placed by automatic annotation (unreviewed entries).

Sub-pathway: prephenate from chorismate
Step 1 of 1: chorismate mutase (EC 5.4.99.5); prephenate dehydratase (EC 4.2.1.51). Genes: SAMN05216571_1194 (A0A1G7V6L5)
  chorismate = prephenate [RHEA:13897]
  prephenate + H(+) = 3-phenylpyruvate + CO2 + H2O [RHEA:21648]

Pathway: prephenate biosynthesis (metabolic intermediate biosynthesis) in Onishia taeanensis.
